SLC31A2: predicted functional interactions
Reactome functional interaction network. Organism: Homo sapiens.

- SLC31A2 has a predicted functional interaction (classifier score) with SLC31A1 (0.99).